A KEGG organism pathway
Organism: Neotabrizicola shimadae (Prokaryotes > Bacteria > Alphaproteobacteria > Neotabrizicola)
Projected from a reference pathway through KEGG orthologs, so not all of it need apply to this organism.

Reaction sequence 1:
1) Uracil <=> 5,6-Dihydrouracil. 5,6-Dihydrouracil + NAD+ <=> Uracil + NADH + H+ (R00977, EC 1.3.1.1). Catalysed by dihydropyrimidine dehydrogenase (NAD+) subunit PreT: JO391_07535; dihydropyrimidine dehydrogenase (NAD+) subunit PreA: preA (JO391_07525).
2) 5,6-Dihydrouracil <=> 3-Ureidopropionate. 5,6-Dihydrouracil + H2O <=> 3-Ureidopropionate (R02269, EC 3.5.2.2). Catalysed by dihydropyrimidinase: hydA (JO391_04715).
3) 3-Ureidopropionate <=> beta-Alanine. 3-Ureidopropionate + H2O <=> beta-Alanine + CO2 + Ammonia (R00905, EC 3.5.1.6). Catalysed by beta-ureidopropionase / N-carbamoyl-L-amino-acid hydrolase: JO391_04710.
4) New starting compound: Thymine => (R)-5,6-Dihydrothymine. (R)-5,6-Dihydrothymine + NAD+ <=> Thymine + NADH + H+ (R11026, EC 1.3.1.1). Catalysed by dihydropyrimidine dehydrogenase (NAD+) subunit PreT: JO391_07535; dihydropyrimidine dehydrogenase (NAD+) subunit PreA: preA.
5) (R)-5,6-Dihydrothymine => (R)-3-Ureidoisobutyrate. (R)-5,6-Dihydrothymine + H2O <=> (R)-3-Ureidoisobutyrate (R03055, EC 3.5.2.2). Catalysed by dihydropyrimidinase: hydA.
6) (R)-3-Ureidoisobutyrate => (R)-3-Amino-2-methylpropanoate. (R)-3-Ureidoisobutyrate + H2O <=> (R)-3-Amino-2-methylpropanoate + CO2 + Ammonia (R04666, EC 3.5.1.6). Catalysed by beta-ureidopropionase / N-carbamoyl-L-amino-acid hydrolase: JO391_04710.

Further reactions:
* Propenoyl-CoA <=> 3-Hydroxypropionyl-CoA. 3-Hydroxypropionyl-CoA <=> Propenoyl-CoA + H2O (R03045, EC 4.2.1.17). Catalysed by 3-hydroxyacyl-CoA dehydrogenase / enoyl-CoA hydratase / 3-hydroxybutyryl-CoA epimerase: JO391_03070.
* 3-Oxopropanoate => Acetyl-CoA. 3-Oxopropanoate + CoA + NAD+ <=> Acetyl-CoA + CO2 + NADH + H+ (R00705, EC 1.2.1.18, 1.2.1.27). Catalysed by malonate-semialdehyde dehydrogenase (acetylating) / methylmalonate-semialdehyde dehydrogenase: JO391_05695.
* 3-Oxopropanoate => Acetyl-CoA. 3-Oxopropanoate + CoA + NADP+ <=> Acetyl-CoA + CO2 + NADPH + H+ (R00706, EC 1.2.1.18). Catalysed by malonate-semialdehyde dehydrogenase (acetylating) / methylmalonate-semialdehyde dehydrogenase: JO391_05695.
* beta-Alanine <=> 3-Oxopropanoate. beta-Alanine + 2-Oxoglutarate <=> 3-Oxopropanoate + L-Glutamate (R00908, EC 2.6.1.19). Catalysed by 4-aminobutyrate aminotransferase: JO391_06210.
* beta-Alanine => Pantothenate. ATP + (R)-Pantoate + beta-Alanine <=> AMP + Diphosphate + Pantothenate (R02473, EC 6.3.2.1). Catalysed by pantoate--beta-alanine ligase: JO391_12665.
* 3-Aminopropanal => beta-Alanine. 3-Aminopropanal + NAD+ + H2O <=> beta-Alanine + NADH + H+ (R00904, EC 1.2.1.3). Catalysed by aldehyde dehydrogenase (NAD+): JO391_16280, JO391_10340, JO391_10905, JO391_11070.
* 4-Aminobutyraldehyde => 4-Aminobutanoate. 4-Aminobutyraldehyde + NAD+ + H2O <=> 4-Aminobutanoate + NADH + H+ (R02549, EC 1.2.1.19, 1.2.1.3). Catalysed by aldehyde dehydrogenase (NAD+): JO391_16280, JO391_10340, JO391_10905, JO391_11070; aminobutyraldehyde dehydrogenase: JO391_18970.

Compounds on the reference map, across all species:
Acetyl-CoA; L-Aspartate; Malonyl-CoA; beta-Alanine; Propanoyl-CoA; Uracil; L-Histidine; 3-Oxopropanoate; Spermidine; 4-Aminobutanoate; Malonate; Carnosine; 5,6-Dihydrouracil; 4-Aminobutyraldehyde; Spermine; Propynoate; Pantothenate; Propenoyl-CoA; 1,3-Diaminopropane; 3-Hydroxypropanoate; N-Acetyl-beta-alanine; beta-Alanyl-N(pi)-methyl-L-histidine; beta-Alanyl-CoA; 3-Ureidopropionate; D-4'-Phosphopantothenate; Quinolinate; beta-Alanyl-L-arginine; beta-Alanyl-L-lysine; 3-Aminopropanal; 3-Hydroxypropionyl-CoA; beta-Nitropropanoate; 3-Aminopropiononitrile

Name of this pathway: beta-Alanine metabolism - Neotabrizicola shimadae
KEGG pathway nsm00410
Class: Metabolism > Metabolism of other amino acids

Modules complete in this genome:
* Pyrimidine degradation, uracil => beta-alanine, thymine => 3-aminoisobutanoate (M00046)

Related pathways:
* Fatty acid biosynthesis; Pyrimidine metabolism; Alanine, aspartate and glutamate metabolism; Arginine and proline metabolism; Cyanoamino acid metabolism; Propanoate metabolism; Pantothenate and CoA biosynthesis
